# RNA processing > pre-mRNA splicing > U2-type-intron-specific major spliceosome > U4/U6 small nuclear ribonucleoprotein particle (snRNP)

Organism: Miscanthus sinensis
Source: MapMan bin assignment (PLAZA 5.0)

RNA processing > pre-mRNA splicing > U2-type-intron-specific major spliceosome > U4/U6 small nuclear ribonucleoprotein particle (snRNP) > protein factor (PRPF3) (1):
- Misin08G110600

RNA processing > pre-mRNA splicing > U2-type-intron-specific major spliceosome > U4/U6 small nuclear ribonucleoprotein particle (snRNP) > protein factor (PRPF4) (2):
- Misin01G350300
- Misin02G350200

RNA processing > pre-mRNA splicing > U2-type-intron-specific major spliceosome > U4/U6 small nuclear ribonucleoprotein particle (snRNP) > protein factor (PRPF31) (3):
Misin12G179700, Misin12G180900, Misin19G086400

RNA processing > pre-mRNA splicing > U2-type-intron-specific major spliceosome > U4/U6 small nuclear ribonucleoprotein particle (snRNP) > protein factor (NHP2L1/SNU13) (8):
Misin01G419100 Misin01G491900 Misin02G418900 Misin07G496200 Misin08G267300 Misin18G122500 Misin19G120800 MisinT329000

Identifier: 16.2.1.3
Parent bin: RNA processing > pre-mRNA splicing > U2-type-intron-specific major spliceosome
Child terms with annotated genes: RNA processing > pre-mRNA splicing > U2-type-intron-specific major spliceosome > U4/U6 small nuclear ribonucleoprotein particle (snRNP) > protein factor (PRPF3) (1); RNA processing > pre-mRNA splicing > U2-type-intron-specific major spliceosome > U4/U6 small nuclear ribonucleoprotein particle (snRNP) > protein factor (PRPF4) (2); RNA processing > pre-mRNA splicing > U2-type-intron-specific major spliceosome > U4/U6 small nuclear ribonucleoprotein particle (snRNP) > protein factor (PRPF31) (3); RNA processing > pre-mRNA splicing > U2-type-intron-specific major spliceosome > U4/U6 small nuclear ribonucleoprotein particle (snRNP) > protein factor (NHP2L1/SNU13) (8)
